A KEGG organism pathway
Organism: Condylostylus longicornis (Eukaryotes > Animals > Insects > Diptera)
Derived from the reference map by orthology, which does not show that the pathway is active here.

## Reaction sequence 1
1) C22970 => C22971. C22970 + H2O <=> C22971 + Hexadecanoic acid (R13398, EC 3.-.-.-). Catalysed by GPI inositol-deacylase: 129606748.
2) C22971 => C22963. C22971 + H2O <=> C22963 + Ethanolamine phosphate (R13399, EC 3.1.-.-). Catalysed by ethanolamine phosphate phosphodiesterase: PGAP5 (129615006).
3) C22963 => C22964. C22963 + H2O <=> C22964 + Unsaturated fatty acid (R13394, EC 3.1.1.-). Catalysed by post-GPI attachment to proteins factor 3: PGAP3 (129607443).
4) C22964 => C22965. C22964 + Stearoyl-CoA <=> C22965 + CoA (R13396, EC 2.3.1.-). Catalysed by post-GPI attachment to proteins factor 2: 129605513, 129612081.

## Reaction sequence 2
1) 1-Phosphatidyl-D-myo-inositol => (GlcNAc)1 (Ino-P)1. UDP-N-acetyl-D-glucosamine + 1-Phosphatidyl-D-myo-inositol <=> UDP + G00143 (R05916, EC 2.4.1.198). Catalysed by phosphatidylinositol N-acetylglucosaminyltransferase subunit A: PIG-A (129618417); phosphatidylinositol N-acetylglucosaminyltransferase subunit C: PIG-C (129606891); phosphatidylinositol N-acetylglucosaminyltransferase subunit Q: PIG-Q (129610967); phosphatidylinositol N-acetylglucosaminyltransferase subunit P: PIG-P (129608864).
2) (GlcNAc)1 (Ino-P)1 => (GlcN)1 (Ino-P)1. G00143 + H2O <=> G00144 + Acetate (R05917, EC 3.5.1.89). Catalysed by N-acetylglucosaminylphosphatidylinositol deacetylase: PIG-L (129613023).
3) (GlcN)1 (Ino-P)1 => (GlcN)1 (Ino(acyl)-P)1. G00144 + Palmitoyl-CoA <=> G00145 + CoA (R05918, EC 2.3.-.-). Catalysed by glucosaminylphosphatidylinositol acyltransferase: 129612753.
4) (GlcN)1 (Ino(acyl)-P)1 => (GlcN)1 (Ino(acyl)-P)1 (Man)1. Dolichyl phosphate D-mannose + G00145 <=> Dolichyl phosphate + G00146 (R05919, EC 2.4.1.-). Catalysed by GPI mannosyltransferase 1 subunit M: PIG-M (129612589); GPI mannosyltransferase 1 subunit X: PIG-X (129616260).
5) (GlcN)1 (Ino(acyl)-P)1 (Man)1 <=> (GlcN)1 (Ino(acyl)-P)1 (Man)2. G00146 + Dolichyl phosphate D-mannose <=> G13128 + Dolichyl phosphate (R12350, EC 2.4.1.-). Catalysed by GPI mannosyltransferase 2: PIG-V (129606225).
6) (GlcN)1 (Ino(acyl)-P)1 (Man)2 <=> (GlcN)1 (Ino(acyl)-P)1 (Man)2 (EtN)1 (P)1. G13128 + Phosphatidylethanolamine <=> G00148 + 1,2-Diacyl-sn-glycerol (R12351, EC 2.7.-.-). Catalysed by GPI ethanolamine phosphate transferase 1: PIG-N (129609850).
7) (GlcN)1 (Ino(acyl)-P)1 (Man)2 (EtN)1 (P)1 => (GlcN)1 (Ino(acyl)-P)1 (Man)3 (EtN)1 (P)1. Dolichyl phosphate D-mannose + G00148 <=> Dolichyl phosphate + G00149 (R05922, EC 2.4.1.-). Catalysed by GPI mannosyltransferase 3: PIG-B (129606792).
8) (GlcN)1 (Ino(acyl)-P)1 (Man)3 (EtN)1 (P)1 => (GlcN)1 (Ino(acyl)-P)1 (Man)3 (EtN)2 (P)2. Phosphatidylethanolamine + G00149 <=> 1,2-Diacyl-sn-glycerol + G13044 (R08107, EC 2.7.-.-). Catalysed by GPI ethanolamine phosphate transferase 2/3 subunit F: PIG-F (129610091); GPI ethanolamine phosphate transferase 3 subunit O: PIG-O (129610832).
9) (GlcN)1 (Ino(acyl)-P)1 (Man)3 (EtN)2 (P)2 => (GlcN)1 (Ino(acyl)-P)1 (Man)3 (EtN)3 (P)3. Phosphatidylethanolamine + G13044 <=> 1,2-Diacyl-sn-glycerol + G13152 (R12702, EC 2.7.-.-). Catalysed by GPI ethanolamine phosphate transferase 2/3 subunit F: PIG-F; ethanolamine phosphate transferase 2 subunit G: PIG-G (129608574).

## Further reactions
Dolichyl phosphate D-mannose + (GlcN)1 (Ino(acyl)-P)1 (Man)3 (EtN)1 (P)1 => (GlcN)1 (Ino(acyl)-P)1 (Man)4 (EtN)1 (P)1. Dolichyl phosphate D-mannose + G00149 <=> Dolichyl phosphate + G00140 (R07129, EC 2.4.1.-). Catalysed by GPI mannosyltransferase 4: PIG-Z (129619268).
(GlcN)1 (Ino(acyl)-P)1 (Man)4 (EtN)1 (P)1 + Phosphatidylethanolamine => (GlcN)1 (Ino(acyl)-P)1 (Man)4 (EtN)2 (P)2. Phosphatidylethanolamine + G00140 <=> 1,2-Diacyl-sn-glycerol + G00141 (R05923, EC 2.7.-.-). Catalysed by GPI ethanolamine phosphate transferase 2/3 subunit F: PIG-F; GPI ethanolamine phosphate transferase 3 subunit O: PIG-O.
(GlcN)1 (Ino(acyl)-P)1 (Man)4 (EtN)2 (P)2 + Phosphatidylethanolamine => (GlcN)1 (Ino(acyl)-P)1 (Man)4 (EtN)3 (P)3. Phosphatidylethanolamine + G00141 <=> 1,2-Diacyl-sn-glycerol + G00151 (R05924, EC 2.7.-.-). Catalysed by GPI ethanolamine phosphate transferase 2/3 subunit F: PIG-F; ethanolamine phosphate transferase 2 subunit G: PIG-G.
C22972 => Hexadecanoic acid + C22966. C22972 + H2O <=> C22966 + Hexadecanoic acid (R12687, EC 3.-.-.-). Catalysed by GPI inositol-deacylase: 129606748.
C22966 => C22967. C22966 + H2O <=> C22967 + Unsaturated fatty acid (R13395, EC 3.1.1.-). Catalysed by post-GPI attachment to proteins factor 3: PGAP3.

## Other genes on the map
PIG-T (129605160): GPI transamidase component PIG-T [K05292]
GAA1 (129605218): glycosylphosphatidylinositol anchor attachment 1 protein [K05289]
PIG-K (129611126): putative GPI-anchor transamidase [K05290]
PIG-U (129612445): phosphatidylinositol glycan anchor biosynthesis class U protein [K05293]
PIG-S (129615819): GPI transamidase component PIG-S [K05291]
129618390: uncharacterized protein LOC129618390 [K05290]

## Compounds on the reference map, across all species
Palmitoyl-CoA; Hexadecanoic acid; Ethanolamine phosphate; Phosphatidylethanolamine; Stearoyl-CoA; 1-Phosphatidyl-D-myo-inositol; Cerotoyl-CoA; C22963; C22964; C22965; C22966; C22967; C22968; C22970; C22971; C22972; (GlcN)1 (Ino(acyl)-P)1 (Man)4 (EtN)1 (P)1; (GlcN)1 (Ino(acyl)-P)1 (Man)4 (EtN)2 (P)2; (GlcN)1 (Ino(acyl)-P)1 (Man)4 (EtN)3 (P)3 (protein)1; (GlcNAc)1 (Ino-P)1; (GlcN)1 (Ino-P)1; (GlcN)1 (Ino(acyl)-P)1; (GlcN)1 (Ino(acyl)-P)1 (Man)1; (GlcN)1 (Ino(acyl)-P)1 (Man)2 (EtN)1 (P)1; (GlcN)1 (Ino(acyl)-P)1 (Man)3 (EtN)1 (P)1; (GlcN)1 (Ino(acyl)-P)1 (Man)4 (EtN)3 (P)3; UDP-N-acetyl-D-glucosamine; Dolichyl phosphate D-mannose; 6-(alpha-D-glucosaminyl)-1D-myo-inositol; (GlcN)1 (Ino(acyl)-P)1 (Man)3 (EtN)2 (P)2; (GlcN)1 (Man)3 (EtN)2 (P)2 (protein)1 (Ino-P)1; (GlcN)1 (Ino(acyl)-P)1 (Man)2; (GlcN)1 (Ino(acyl)-P)1 (Man)3 (EtN)3 (P)3 (protein)1; (GlcN)1 (Man)3 (EtN)3 (P)3 (protein)1 (Ino-P)1; (GlcN)1 (Ino(acyl)-P)1 (Man)3 (EtN)3 (P)3; (GalNAc)1 (GlcN)1 (Man)3 (EtN)2 (P)2 (protein)1 (Ino-P)1; (Gal)1 (GalNAc)1 (GlcN)1 (Man)3 (EtN)2 (P)2 (protein)1 (Ino-P)1; (Gal)1 (GalNAc)1 (GlcN)1 (Man)3 (Neu5Ac)1 (EtN)2 (P)2 (protein)1 (Ino-P)1; (GlcN)1 (Man)4 (EtN)3 (P)3 (protein)1 (Ino-P)1; (GlcN)1 (Man)4 (EtN)3 (P)3 (protein)1 (Cer)1 (Ino-P)1; (GlcN)1 (Man)4 (EtN)2 (P)2 (protein)1 (Cer)1 (Ino-P)1; (GlcN)1 (Man)4 (EtN)1 (P)1 (protein)1 (Cer)1 (Ino-P)1; (GlcN)1 (Man)5 (EtN)1 (P)1 (protein)1 (Cer)1 (Ino-P)1; (GlcN)1 (Man)4 (EtN)2 (P)2 (protein)1 (Ino-P)1; (GlcN)1 (Man)4 (EtN)1 (P)1 (protein)1 (Ino-P)1

Name of this pathway: Glycosylphosphatidylinositol (GPI)-anchor biosynthesis - Condylostylus longicornis
KEGG pathway clon00563
Class: Metabolism > Glycan biosynthesis and metabolism

Cell surface proteins can be attached to the cell membrane via the glycolipid structure called glycosylphosphatidylinositol (GPI) anchor. Hundreds of GPI-anchored proteins have been identified in many eukaryotes ranging from protozoa and fungi to mammals. All protein-linked GPI anchors share a common core structure, characterized by the substructure Man (a1-4) GlcN (a1-6) myo-inositol-1P-lipid. Biosynthesis of GPI anchors proceeds in three stages: (i) preassembly of a GPI precursor in the ER membrane, (ii) attachment of the GPI to the C-terminus of a newly synthesized protein in the lumen of the ER, and (iii) lipid remodeling and/or carbohydrate side-chain modifications in the ER and the Golgi. Defects of GPI anchor biosynthesis gene result in a genetic disorder, paroxysmal nocturnal hemoglobinuria.

## Modules complete in this genome
GPI-anchor remodeling (M00983)

## Related pathways
N-Glycan biosynthesis; Glycerophospholipid metabolism
